512402.5 (emmamglass/ProbioticsAndWomensHealth): Biosynthesis of type II polyketide products
Organism: Mycobacterium heraklionense
7 reactions and 5 genes.
The model file names no subsystems; reactions are grouped by the subsystem or pathway that their identifiers have in BiGG, VMH, KEGG or MetaCyc, so a group may be only a fragment of its pathway.
Identifiers like sdv:BN159_2506 are KEGG genes, often of other species, which seem to stand in for this genome's matching genes.

reaction | equation | compartment | EC | gene rule | PMID
rxn04527_c: rxn04527 | (S)-DNPA + 2 H+ <=> 5-Deoxodihydrokalafungin | cytosol | - | sdv:BN159_2506 | -
rxn16178_c: epsilon-rhodomycin-T acylhydrolase | epsilon-Rhodomycin T + H2O <=> 15-Demethoxy-epsilon-rhodomycin + H+ + Methanol | cytosol | - | ag:AAA83422 | -
rxn16195_c: R09354 | Plicamycin => 4'-keto-mithramycin + 2 H+ | cytosol | - | ag:CAK50787 | -
rxn16184_c: R09343 | 2,3-Dehydro-UWM6 => Dehydrorabelomycin + 4 H+ | cytosol | - | sgd:ELQ87_00805 | -
rxn16182_c: R09341 | (3R,4aR,12bR)-3,4a,7,8-tetrahydroxy-3-methyl-2,4,5,12b-tetrahydrotetraphene-1,6-dione => Rabelomycin + 5 H+ | cytosol | - | sgd:ELQ87_00805 | -
rxn16175_c: aclacinomycin N:oxygen oxidoreductase | (1R,2R,4S)-2-ethyl-2,7-dihydroxy-1-(methoxycarbonyl)-6,11-dioxo-4-{[2,3,6-trideoxy-4-O-{2,6-dideoxy-4-O-[(2S,5S,6S)-5-hydroxy-6-methyltetrahydro-2H-pyran-2-yl]-alpha-L-lyxo-hexopyranosyl}-3-(dimethylammonio)-alpha-L-lyxo-hexopyranosyl]oxy}-1,2,3,4,6,11-hexahydrotetracen-5-olate + O2 => (1R,2R,4S)-2-ethyl-2,7-dihydroxy-1-(methoxycarbonyl)-6,11-dioxo-4-{[2,3,6-trideoxy-4-O-{2,6-dideoxy-4-O-[(2R,6S)-6-methyl-5-oxotetrahydro-2H-pyran-2-yl]-alpha-L-lyxo-hexopyranosyl}-3-(dimethylammonio)-alpha-L-lyxo-hexopyranosyl]oxy}-1,2,3,4,6,11-hexahydrotetracen-5-olate + H2O2 | cytosol | 1.1.3.-, 1.1.3.45 | ag:ABI15166 | -
rxn16176_c: aclacinomycin A:oxygen oxidoreductase | O2 + (1R,2R,4S)-2-ethyl-2,7-dihydroxy-1-(methoxycarbonyl)-6,11-dioxo-4-{[2,3,6-trideoxy-4-O-{2,6-dideoxy-4-O-[(2R,6S)-6-methyl-5-oxotetrahydro-2H-pyran-2-yl]-alpha-L-lyxo-hexopyranosyl}-3-(dimethylammonio)-alpha-L-lyxo-hexopyranosyl]oxy}-1,2,3,4,6,11-hexahydrotetracen-5-olate => (1R,2R,4S)-2-ethyl-2,7-dihydroxy-1-(methoxycarbonyl)-6,11-dioxo-4-{[2,3,6-trideoxy-4-O-{2,6-dideoxy-4-O-[(2R,6S)-6-methyl-5-oxo-5,6-dihydro-2H-pyran-2-yl]-alpha-L-lyxo-hexopyranosyl}-3-(dimethylazaniumyl)-alpha-L-lyxo-hexopyranosyl]oxy}-1,2,3,4,6,11-hexahydrotetracen-5-olate + H2O2 | cytosol | 1.3.3.-, 1.3.3.14 | ag:ABI15166 | -